Organism: Zea mays
Source: MapMan bin assignment (PLAZA 5.0)

Genes assigned to this bin (11):
- LOC100216783 (Switch/sucrose nonfermenting 3C)
- LOC100273414 (uncharacterized LOC100273414)
- LOC100279196 (uncharacterized LOC100279196)
- LOC100279731 (uncharacterized LOC100279731)
- LOC100285161 (uncharacterized LOC100285161)
- LOC103625928 (SWI/SNF complex subunit SWI3D)
- LOC103643932 (SWI/SNF complex subunit SWI3D)
- LOC109940641 (SWI/SNF complex subunit SWI3C-like)
- Zm00001eb160560
- Zm00001eb177970
- Zm00001eb359880

MapMan bin: Chromatin organisation > nucleosome remodeling > SWI/SNF chromatin remodeling complexes > core modules > component SWI3
Identifier: 12.4.1.1.2
Parent bin: Chromatin organisation > nucleosome remodeling > SWI/SNF chromatin remodeling complexes > core modules
